# Protein homeostasis > ubiquitin-proteasome system > ubiquitin-fold protein deconjugation > RUB deconjugation

Organism: Actinidia chinensis
Source: MapMan bin assignment (PLAZA 5.0)

Protein homeostasis > ubiquitin-proteasome system > ubiquitin-fold protein deconjugation > RUB deconjugation > COP9 signalosome complex (15):
Actinidia34376 Actinidia05924 Actinidia07000 Actinidia00226 Actinidia12147 Actinidia39064 Actinidia38296 Actinidia32928 Actinidia26682 Actinidia35441 Actinidia15313 Actinidia37105 Actinidia12646 Actinidia02786 Actinidia22558

Protein homeostasis > ubiquitin-proteasome system > ubiquitin-fold protein deconjugation > RUB deconjugation > deneddylase activities (3):
Actinidia25892, Actinidia09505, Actinidia23142

Identifier: 19.2.3.3
Parent bin: Protein homeostasis > ubiquitin-proteasome system > ubiquitin-fold protein deconjugation
Child terms with annotated genes: Protein homeostasis > ubiquitin-proteasome system > ubiquitin-fold protein deconjugation > RUB deconjugation > COP9 signalosome complex (15); Protein homeostasis > ubiquitin-proteasome system > ubiquitin-fold protein deconjugation > RUB deconjugation > deneddylase activities (3)
